One subsystem of Chlorella Ohadii GEM (fayazsoleymani/c_ohadii_GEM), a genome-scale metabolic model of Chlorella ohadii: 3 reactions and 2 genes.

1. farnesylcysteine lyase, EC 1.8.3.5, 1.8.3.6
   S-(2E,6E)-farnesyl-L-cysteine + H2O + oxygen => (2E,6E)-farnesal + hydrogen peroxide + L-cysteine  (extracellular)
   Genes: KAI7841413.1

2. tRXN_CPD-12321_mi_cy
   15-cis-phytoene [mitochondrion] => 15-cis-phytoene [cytoplasm]

3. L-alanine:2-oxobutanoate aminotransferase
   L-alanine + 2-oxobutanoate => pyruvate + (S)-2-Aminobutanoate  (mitochondrion)
   Genes: KAI7843702.1 Closed in the default model.

Subsystem: L-isoleucine biosynthesis III